L-threonine degradation via oxydo-reductase pathway in Tritonibacter multivorans

Class: Amino-acid degradation. Proteins placed by automatic annotation (unreviewed entries).

Sub-pathway: glycine from L-threonine
Step 2 of 2: glycine C-acetyltransferase (EC 2.3.1.29). Genes: kbl (TRM7557_02625, A0A0P1GEK7)
  glycine + acetyl-CoA = (2S)-2-amino-3-oxobutanoate + CoA [RHEA:20736]
